One subsystem of Zebrafish-GEM, a genome-scale metabolic model of Danio rerio, version 2.1.0: 23 reactions and 14 genes.

1. albumin (glycyl-tRNA(gly))
   1827 ATP + 13 glycyl-tRNA(gly) + 1828 H2O + 63 L-alanyl-tRNA(ala) + 27 L-arginyl-tRNA(arg) + 17 L-asparaginyl-tRNA(asn) + 36 L-aspartyl-tRNA(asp) + 35 L-cysteinyl-tRNA(cys) + 20 L-glutaminyl-tRNA(gln) + 62 L-glutamyl-tRNA(glu) + 16 L-histidyl-tRNA(his) + 9 L-isoleucyl-tRNA(ile) + 64 L-leucyl-tRNA(leu) + 60 L-lysyl-tRNA(lys) + 7 L-methionyl-tRNA(met) + 35 L-phenylalanyl-tRNA(phe) + 24 L-prolyl-tRNA(pro) + 28 L-seryl-tRNA(ser) + 29 L-threonyl-tRNA(thr) + 2 L-tryptophanyl-tRNA(trp) + 19 L-tyrosyl-tRNA(tyr) + 43 L-valyl-tRNA(val) => 1827 ADP + albumin + 2425 H+ + 1827 Pi + 63 tRNA(ala) + 27 tRNA(arg) + 17 tRNA(asn) + 36 tRNA(asp) + 35 tRNA(cys) + 20 tRNA(gln) + 62 tRNA(glu) + 13 tRNA(gly) + 16 tRNA(his) + 9 tRNA(ile) + 64 tRNA(leu) + 60 tRNA(lys) + 7 tRNA(met) + 35 tRNA(phe) + 24 tRNA(pro) + 28 tRNA(ser) + 29 tRNA(thr) + 2 tRNA(trp) + 19 tRNA(tyr) + 43 tRNA(val)  (cytosol)
   Note: reaction added by gap filling

2. serpin (glycyl-tRNA(gly))
   1269 ATP + 16 glycyl-tRNA(gly) + 1270 H2O + 34 L-alanyl-tRNA(ala) + 16 L-arginyl-tRNA(arg) + 19 L-asparaginyl-tRNA(asn) + 25 L-aspartyl-tRNA(asp) + 3 L-cysteinyl-tRNA(cys) + 17 L-glutaminyl-tRNA(gln) + 29 L-glutamyl-tRNA(glu) + 9 L-histidyl-tRNA(his) + 20 L-isoleucyl-tRNA(ile) + 59 L-leucyl-tRNA(leu) + 26 L-lysyl-tRNA(lys) + 14 L-methionyl-tRNA(met) + 25 L-phenylalanyl-tRNA(phe) + 16 L-prolyl-tRNA(pro) + 30 L-seryl-tRNA(ser) + 29 L-threonyl-tRNA(thr) + 3 L-tryptophanyl-tRNA(trp) + 9 L-tyrosyl-tRNA(tyr) + 24 L-valyl-tRNA(val) => 1269 ADP + antichymotrypsin + 1680 H+ + 1269 Pi + 34 tRNA(ala) + 16 tRNA(arg) + 19 tRNA(asn) + 25 tRNA(asp) + 3 tRNA(cys) + 17 tRNA(gln) + 29 tRNA(glu) + 16 tRNA(gly) + 9 tRNA(his) + 20 tRNA(ile) + 59 tRNA(leu) + 26 tRNA(lys) + 14 tRNA(met) + 25 tRNA(phe) + 16 tRNA(pro) + 30 tRNA(ser) + 29 tRNA(thr) + 3 tRNA(trp) + 9 tRNA(tyr) + 24 tRNA(val)  (cytosol)
   Genes: si:ch211-186e20.7 or zgc:113828 or zgc:174259 or zgc:174260

3. serpin (glycyl-tRNA(gly))
   1254 ATP + 24 glycyl-tRNA(gly) + 1255 H2O + 26 L-alanyl-tRNA(ala) + 7 L-arginyl-tRNA(arg) + 19 L-asparaginyl-tRNA(asn) + 24 L-aspartyl-tRNA(asp) + 3 L-cysteinyl-tRNA(cys) + 18 L-glutaminyl-tRNA(gln) + 32 L-glutamyl-tRNA(glu) + 13 L-histidyl-tRNA(his) + 20 L-isoleucyl-tRNA(ile) + 51 L-leucyl-tRNA(leu) + 34 L-lysyl-tRNA(lys) + 10 L-methionyl-tRNA(met) + 27 L-phenylalanyl-tRNA(phe) + 19 L-prolyl-tRNA(pro) + 25 L-seryl-tRNA(ser) + 30 L-threonyl-tRNA(thr) + 3 L-tryptophanyl-tRNA(trp) + 6 L-tyrosyl-tRNA(tyr) + 27 L-valyl-tRNA(val) => 1254 ADP + antitrypsin + 1657 H+ + 1254 Pi + 26 tRNA(ala) + 7 tRNA(arg) + 19 tRNA(asn) + 24 tRNA(asp) + 3 tRNA(cys) + 18 tRNA(gln) + 32 tRNA(glu) + 24 tRNA(gly) + 13 tRNA(his) + 20 tRNA(ile) + 51 tRNA(leu) + 34 tRNA(lys) + 10 tRNA(met) + 27 tRNA(phe) + 19 tRNA(pro) + 25 tRNA(ser) + 30 tRNA(thr) + 3 tRNA(trp) + 6 tRNA(tyr) + 27 tRNA(val)  (cytosol)
   Genes: serpina1

4. apolipoprotein B (glycyl-tRNA(gly))
   13683 ATP + 207 glycyl-tRNA(gly) + 13684 H2O + 275 L-alanyl-tRNA(ala) + 150 L-arginyl-tRNA(arg) + 247 L-asparaginyl-tRNA(asn) + 233 L-aspartyl-tRNA(asp) + 25 L-cysteinyl-tRNA(cys) + 230 L-glutaminyl-tRNA(gln) + 298 L-glutamyl-tRNA(glu) + 115 L-histidyl-tRNA(his) + 285 L-isoleucyl-tRNA(ile) + 533 L-leucyl-tRNA(leu) + 357 L-lysyl-tRNA(lys) + 79 L-methionyl-tRNA(met) + 224 L-phenylalanyl-tRNA(phe) + 171 L-prolyl-tRNA(pro) + 392 L-seryl-tRNA(ser) + 300 L-threonyl-tRNA(thr) + 37 L-tryptophanyl-tRNA(trp) + 151 L-tyrosyl-tRNA(tyr) + 252 L-valyl-tRNA(val) => 13683 ADP + apoB100 + 18220 H+ + 13683 Pi + 275 tRNA(ala) + 150 tRNA(arg) + 247 tRNA(asn) + 233 tRNA(asp) + 25 tRNA(cys) + 230 tRNA(gln) + 298 tRNA(glu) + 207 tRNA(gly) + 115 tRNA(his) + 285 tRNA(ile) + 533 tRNA(leu) + 357 tRNA(lys) + 79 tRNA(met) + 224 tRNA(phe) + 171 tRNA(pro) + 392 tRNA(ser) + 300 tRNA(thr) + 37 tRNA(trp) + 151 tRNA(tyr) + 252 tRNA(val)  (cytosol)
   Genes: apoba

5. glycyl-tRNA(gly) phosphorylation
   372 ATP + 6 glycyl-tRNA(gly) + 373 H2O + 11 L-alanyl-tRNA(ala) + 9 L-arginyl-tRNA(arg) + L-asparaginyl-tRNA(asn) + 8 L-aspartyl-tRNA(asp) + 2 L-cysteinyl-tRNA(cys) + 7 L-glutaminyl-tRNA(gln) + 5 L-glutamyl-tRNA(glu) + L-histidyl-tRNA(his) + 4 L-isoleucyl-tRNA(ile) + 20 L-leucyl-tRNA(leu) + 4 L-lysyl-tRNA(lys) + 5 L-methionyl-tRNA(met) + 3 L-phenylalanyl-tRNA(phe) + 9 L-prolyl-tRNA(pro) + 8 L-seryl-tRNA(ser) + 6 L-threonyl-tRNA(thr) + 4 L-tyrosyl-tRNA(tyr) + 11 L-valyl-tRNA(val) => 372 ADP + apo-[ACP] + 496 H+ + 372 Pi + 11 tRNA(ala) + 9 tRNA(arg) + tRNA(asn) + 8 tRNA(asp) + 2 tRNA(cys) + 7 tRNA(gln) + 5 tRNA(glu) + 6 tRNA(gly) + tRNA(his) + 4 tRNA(ile) + 20 tRNA(leu) + 4 tRNA(lys) + 5 tRNA(met) + 3 tRNA(phe) + 9 tRNA(pro) + 8 tRNA(ser) + 6 tRNA(thr) + 4 tRNA(tyr) + 11 tRNA(val)  (cytosol)

6. glycyl-tRNA(gly) phosphorylation
   261 ATP + 3 glycyl-tRNA(gly) + 262 H2O + 3 L-alanyl-tRNA(ala) + L-arginyl-tRNA(arg) + L-asparaginyl-tRNA(asn) + 13 L-aspartyl-tRNA(asp) + L-cysteinyl-tRNA(cys) + 3 L-glutaminyl-tRNA(gln) + 9 L-glutamyl-tRNA(glu) + L-histidyl-tRNA(his) + 8 L-isoleucyl-tRNA(ile) + 10 L-leucyl-tRNA(leu) + 7 L-lysyl-tRNA(lys) + 5 L-methionyl-tRNA(met) + 3 L-phenylalanyl-tRNA(phe) + 5 L-prolyl-tRNA(pro) + 3 L-seryl-tRNA(ser) + L-threonyl-tRNA(thr) + 4 L-tyrosyl-tRNA(tyr) + 6 L-valyl-tRNA(val) => 261 ADP + 334 H+ + mitoApo-[ACP] + 261 Pi + 3 tRNA(ala) + tRNA(arg) + tRNA(asn) + 13 tRNA(asp) + tRNA(cys) + 3 tRNA(gln) + 9 tRNA(glu) + 3 tRNA(gly) + tRNA(his) + 8 tRNA(ile) + 10 tRNA(leu) + 7 tRNA(lys) + 5 tRNA(met) + 3 tRNA(phe) + 5 tRNA(pro) + 3 tRNA(ser) + tRNA(thr) + 4 tRNA(tyr) + 6 tRNA(val)  (cytosol)

7. apolipoprotein C1 (glycyl-tRNA(gly))
   249 ATP + 3 glycyl-tRNA(gly) + 250 H2O + 5 L-alanyl-tRNA(ala) + 4 L-arginyl-tRNA(arg) + L-asparaginyl-tRNA(asn) + 4 L-aspartyl-tRNA(asp) + 3 L-glutaminyl-tRNA(gln) + 8 L-glutamyl-tRNA(glu) + 4 L-isoleucyl-tRNA(ile) + 12 L-leucyl-tRNA(leu) + 9 L-lysyl-tRNA(lys) + 2 L-methionyl-tRNA(met) + 4 L-phenylalanyl-tRNA(phe) + 4 L-prolyl-tRNA(pro) + 9 L-seryl-tRNA(ser) + 3 L-threonyl-tRNA(thr) + L-tryptophanyl-tRNA(trp) + 7 L-valyl-tRNA(val) => 249 ADP + apoC1 + 333 H+ + 249 Pi + 5 tRNA(ala) + 4 tRNA(arg) + tRNA(asn) + 4 tRNA(asp) + 3 tRNA(gln) + 8 tRNA(glu) + 3 tRNA(gly) + 4 tRNA(ile) + 12 tRNA(leu) + 9 tRNA(lys) + 2 tRNA(met) + 4 tRNA(phe) + 4 tRNA(pro) + 9 tRNA(ser) + 3 tRNA(thr) + tRNA(trp) + 7 tRNA(val)  (cytosol)
   Genes: apoc1

8. apolipoprotein C2 (glycyl-tRNA(gly))
   303 ATP + 5 glycyl-tRNA(gly) + 304 H2O + 7 L-alanyl-tRNA(ala) + 2 L-arginyl-tRNA(arg) + L-asparaginyl-tRNA(asn) + 4 L-aspartyl-tRNA(asp) + 8 L-glutaminyl-tRNA(gln) + 8 L-glutamyl-tRNA(glu) + L-isoleucyl-tRNA(ile) + 15 L-leucyl-tRNA(leu) + 6 L-lysyl-tRNA(lys) + 3 L-methionyl-tRNA(met) + 4 L-phenylalanyl-tRNA(phe) + 5 L-prolyl-tRNA(pro) + 9 L-seryl-tRNA(ser) + 10 L-threonyl-tRNA(thr) + L-tryptophanyl-tRNA(trp) + 5 L-tyrosyl-tRNA(tyr) + 7 L-valyl-tRNA(val) => 303 ADP + apoC2 + 400 H+ + 303 Pi + 7 tRNA(ala) + 2 tRNA(arg) + tRNA(asn) + 4 tRNA(asp) + 8 tRNA(gln) + 8 tRNA(glu) + 5 tRNA(gly) + tRNA(ile) + 15 tRNA(leu) + 6 tRNA(lys) + 3 tRNA(met) + 4 tRNA(phe) + 5 tRNA(pro) + 9 tRNA(ser) + 10 tRNA(thr) + tRNA(trp) + 5 tRNA(tyr) + 7 tRNA(val)  (cytosol)
   Genes: apoc2

9. fibrinogen alpha chain (glycyl-tRNA(gly))
   8022 ATP + 262 glycyl-tRNA(gly) + 8023 H2O + 134 L-alanyl-tRNA(ala) + 134 L-arginyl-tRNA(arg) + 138 L-asparaginyl-tRNA(asn) + 176 L-aspartyl-tRNA(asp) + 48 L-cysteinyl-tRNA(cys) + 110 L-glutaminyl-tRNA(gln) + 186 L-glutamyl-tRNA(glu) + 62 L-histidyl-tRNA(his) + 104 L-isoleucyl-tRNA(ile) + 166 L-leucyl-tRNA(leu) + 154 L-lysyl-tRNA(lys) + 48 L-methionyl-tRNA(met) + 98 L-phenylalanyl-tRNA(phe) + 114 L-prolyl-tRNA(pro) + 278 L-seryl-tRNA(ser) + 182 L-threonyl-tRNA(thr) + 60 L-tryptophanyl-tRNA(trp) + 98 L-tyrosyl-tRNA(tyr) + 122 L-valyl-tRNA(val) => 8022 ADP + fibrinogen + 10622 H+ + 8022 Pi + 134 tRNA(ala) + 134 tRNA(arg) + 138 tRNA(asn) + 176 tRNA(asp) + 48 tRNA(cys) + 110 tRNA(gln) + 186 tRNA(glu) + 262 tRNA(gly) + 62 tRNA(his) + 104 tRNA(ile) + 166 tRNA(leu) + 154 tRNA(lys) + 48 tRNA(met) + 98 tRNA(phe) + 114 tRNA(pro) + 278 tRNA(ser) + 182 tRNA(thr) + 60 tRNA(trp) + 98 tRNA(tyr) + 122 tRNA(val)  (cytosol)
   Genes: fga

10. glycyl-tRNA(gly) phosphorylation
   1218 ATP + 31 glycyl-tRNA(gly) + 1219 H2O + 30 L-alanyl-tRNA(ala) + 9 L-arginyl-tRNA(arg) + 21 L-asparaginyl-tRNA(asn) + 25 L-aspartyl-tRNA(asp) + 12 L-cysteinyl-tRNA(cys) + 17 L-glutaminyl-tRNA(gln) + 25 L-glutamyl-tRNA(glu) + 13 L-histidyl-tRNA(his) + 18 L-isoleucyl-tRNA(ile) + 31 L-leucyl-tRNA(leu) + 35 L-lysyl-tRNA(lys) + 5 L-methionyl-tRNA(met) + 8 L-phenylalanyl-tRNA(phe) + 21 L-prolyl-tRNA(pro) + 18 L-seryl-tRNA(ser) + 22 L-threonyl-tRNA(thr) + 8 L-tryptophanyl-tRNA(trp) + 21 L-tyrosyl-tRNA(tyr) + 36 L-valyl-tRNA(val) => 1218 ADP + 1618 H+ + haptoglobin + 1218 Pi + 30 tRNA(ala) + 9 tRNA(arg) + 21 tRNA(asn) + 25 tRNA(asp) + 12 tRNA(cys) + 17 tRNA(gln) + 25 tRNA(glu) + 31 tRNA(gly) + 13 tRNA(his) + 18 tRNA(ile) + 31 tRNA(leu) + 35 tRNA(lys) + 5 tRNA(met) + 8 tRNA(phe) + 21 tRNA(pro) + 18 tRNA(ser) + 22 tRNA(thr) + 8 tRNA(trp) + 21 tRNA(tyr) + 36 tRNA(val)  (cytosol)

11. plasminogen (glycyl-tRNA(gly)), EC 3.4.21.7
   2430 ATP + 62 glycyl-tRNA(gly) + 2431 H2O + 37 L-alanyl-tRNA(ala) + 42 L-arginyl-tRNA(arg) + 40 L-asparaginyl-tRNA(asn) + 36 L-aspartyl-tRNA(asp) + 48 L-cysteinyl-tRNA(cys) + 31 L-glutaminyl-tRNA(gln) + 56 L-glutamyl-tRNA(glu) + 24 L-histidyl-tRNA(his) + 22 L-isoleucyl-tRNA(ile) + 48 L-leucyl-tRNA(leu) + 49 L-lysyl-tRNA(lys) + 11 L-methionyl-tRNA(met) + 21 L-phenylalanyl-tRNA(phe) + 69 L-prolyl-tRNA(pro) + 56 L-seryl-tRNA(ser) + 61 L-threonyl-tRNA(thr) + 19 L-tryptophanyl-tRNA(trp) + 30 L-tyrosyl-tRNA(tyr) + 48 L-valyl-tRNA(val) => 2430 ADP + 3239 H+ + 2430 Pi + plasminogen + 37 tRNA(ala) + 42 tRNA(arg) + 40 tRNA(asn) + 36 tRNA(asp) + 48 tRNA(cys) + 31 tRNA(gln) + 56 tRNA(glu) + 62 tRNA(gly) + 24 tRNA(his) + 22 tRNA(ile) + 48 tRNA(leu) + 49 tRNA(lys) + 11 tRNA(met) + 21 tRNA(phe) + 69 tRNA(pro) + 56 tRNA(ser) + 61 tRNA(thr) + 19 tRNA(trp) + 30 tRNA(tyr) + 48 tRNA(val)  (cytosol)
   Genes: plg

12. coagulation factor II, thrombin (glycyl-tRNA(gly)), EC 3.4.21.5
   1866 ATP + 49 glycyl-tRNA(gly) + 1867 H2O + 42 L-alanyl-tRNA(ala) + 44 L-arginyl-tRNA(arg) + 25 L-asparaginyl-tRNA(asn) + 35 L-aspartyl-tRNA(asp) + 26 L-cysteinyl-tRNA(cys) + 26 L-glutaminyl-tRNA(gln) + 51 L-glutamyl-tRNA(glu) + 13 L-histidyl-tRNA(his) + 22 L-isoleucyl-tRNA(ile) + 51 L-leucyl-tRNA(leu) + 29 L-lysyl-tRNA(lys) + 9 L-methionyl-tRNA(met) + 21 L-phenylalanyl-tRNA(phe) + 33 L-prolyl-tRNA(pro) + 38 L-seryl-tRNA(ser) + 36 L-threonyl-tRNA(thr) + 14 L-tryptophanyl-tRNA(trp) + 21 L-tyrosyl-tRNA(tyr) + 37 L-valyl-tRNA(val) => 1866 ADP + 2475 H+ + 1866 Pi + prothrombin + 42 tRNA(ala) + 44 tRNA(arg) + 25 tRNA(asn) + 35 tRNA(asp) + 26 tRNA(cys) + 26 tRNA(gln) + 51 tRNA(glu) + 49 tRNA(gly) + 13 tRNA(his) + 22 tRNA(ile) + 51 tRNA(leu) + 29 tRNA(lys) + 9 tRNA(met) + 21 tRNA(phe) + 33 tRNA(pro) + 38 tRNA(ser) + 36 tRNA(thr) + 14 tRNA(trp) + 21 tRNA(tyr) + 37 tRNA(val)  (cytosol)
   Genes: f2

13. transferrin receptor (glycyl-tRNA(gly))
   2094 ATP + 52 glycyl-tRNA(gly) + 2095 H2O + 61 L-alanyl-tRNA(ala) + 27 L-arginyl-tRNA(arg) + 34 L-asparaginyl-tRNA(asn) + 45 L-aspartyl-tRNA(asp) + 40 L-cysteinyl-tRNA(cys) + 17 L-glutaminyl-tRNA(gln) + 42 L-glutamyl-tRNA(glu) + 19 L-histidyl-tRNA(his) + 15 L-isoleucyl-tRNA(ile) + 65 L-leucyl-tRNA(leu) + 58 L-lysyl-tRNA(lys) + 10 L-methionyl-tRNA(met) + 28 L-phenylalanyl-tRNA(phe) + 32 L-prolyl-tRNA(pro) + 41 L-seryl-tRNA(ser) + 30 L-threonyl-tRNA(thr) + 8 L-tryptophanyl-tRNA(trp) + 26 L-tyrosyl-tRNA(tyr) + 48 L-valyl-tRNA(val) => [apotransferin] + 2094 ADP + 2790 H+ + 2094 Pi + 61 tRNA(ala) + 27 tRNA(arg) + 34 tRNA(asn) + 45 tRNA(asp) + 40 tRNA(cys) + 17 tRNA(gln) + 42 tRNA(glu) + 52 tRNA(gly) + 19 tRNA(his) + 15 tRNA(ile) + 65 tRNA(leu) + 58 tRNA(lys) + 10 tRNA(met) + 28 tRNA(phe) + 32 tRNA(pro) + 41 tRNA(ser) + 30 tRNA(thr) + 8 tRNA(trp) + 26 tRNA(tyr) + 48 tRNA(val)  (cytosol)
   Genes: tfr1a

14. apolipoprotein E (glycyl-tRNA(gly))
   951 ATP + 18 glycyl-tRNA(gly) + 952 H2O + 39 L-alanyl-tRNA(ala) + 34 L-arginyl-tRNA(arg) + L-asparaginyl-tRNA(asn) + 11 L-aspartyl-tRNA(asp) + 2 L-cysteinyl-tRNA(cys) + 32 L-glutaminyl-tRNA(gln) + 40 L-glutamyl-tRNA(glu) + 2 L-histidyl-tRNA(his) + 2 L-isoleucyl-tRNA(ile) + 41 L-leucyl-tRNA(leu) + 13 L-lysyl-tRNA(lys) + 8 L-methionyl-tRNA(met) + 4 L-phenylalanyl-tRNA(phe) + 8 L-prolyl-tRNA(pro) + 14 L-seryl-tRNA(ser) + 12 L-threonyl-tRNA(thr) + 8 L-tryptophanyl-tRNA(trp) + 4 L-tyrosyl-tRNA(tyr) + 24 L-valyl-tRNA(val) => 951 ADP + apoE + 1264 H+ + 951 Pi + 39 tRNA(ala) + 34 tRNA(arg) + tRNA(asn) + 11 tRNA(asp) + 2 tRNA(cys) + 32 tRNA(gln) + 40 tRNA(glu) + 18 tRNA(gly) + 2 tRNA(his) + 2 tRNA(ile) + 41 tRNA(leu) + 13 tRNA(lys) + 8 tRNA(met) + 4 tRNA(phe) + 8 tRNA(pro) + 14 tRNA(ser) + 12 tRNA(thr) + 8 tRNA(trp) + 4 tRNA(tyr) + 24 tRNA(val)  (cytosol)
   Genes: apoea

15. bone morphogenetic protein (glycyl-tRNA(gly)), EC 3.4.24.19
   801 ATP + 11 glycyl-tRNA(gly) + 802 H2O + 23 L-alanyl-tRNA(ala) + 17 L-arginyl-tRNA(arg) + 5 L-asparaginyl-tRNA(asn) + 16 L-aspartyl-tRNA(asp) + 19 L-glutaminyl-tRNA(gln) + 30 L-glutamyl-tRNA(glu) + 6 L-histidyl-tRNA(his) + 41 L-leucyl-tRNA(leu) + 22 L-lysyl-tRNA(lys) + 4 L-methionyl-tRNA(met) + 8 L-phenylalanyl-tRNA(phe) + 10 L-prolyl-tRNA(pro) + 16 L-seryl-tRNA(ser) + 12 L-threonyl-tRNA(thr) + 5 L-tryptophanyl-tRNA(trp) + 7 L-tyrosyl-tRNA(tyr) + 15 L-valyl-tRNA(val) => 801 ADP + apoA1 + 1061 H+ + 801 Pi + 23 tRNA(ala) + 17 tRNA(arg) + 5 tRNA(asn) + 16 tRNA(asp) + 19 tRNA(gln) + 30 tRNA(glu) + 11 tRNA(gly) + 6 tRNA(his) + 41 tRNA(leu) + 22 tRNA(lys) + 4 tRNA(met) + 8 tRNA(phe) + 10 tRNA(pro) + 16 tRNA(ser) + 12 tRNA(thr) + 5 tRNA(trp) + 7 tRNA(tyr) + 15 tRNA(val)  (cytosol)
   Genes: bmp1a

16. glycyl-tRNA(gly) phosphorylation
   315 ATP + 5 glycyl-tRNA(gly) + 316 H2O + 8 L-alanyl-tRNA(ala) + 3 L-asparaginyl-tRNA(asn) + 7 L-aspartyl-tRNA(asp) + 5 L-cysteinyl-tRNA(cys) + 5 L-glutaminyl-tRNA(gln) + 10 L-glutamyl-tRNA(glu) + L-histidyl-tRNA(his) + 4 L-isoleucyl-tRNA(ile) + 6 L-leucyl-tRNA(leu) + 12 L-lysyl-tRNA(lys) + 3 L-methionyl-tRNA(met) + 9 L-phenylalanyl-tRNA(phe) + 3 L-prolyl-tRNA(pro) + 7 L-seryl-tRNA(ser) + 4 L-threonyl-tRNA(thr) + L-tryptophanyl-tRNA(trp) + L-tyrosyl-tRNA(tyr) + 11 L-valyl-tRNA(val) => 315 ADP + 415 H+ + 315 Pi + thioredoxin + 8 tRNA(ala) + 3 tRNA(asn) + 7 tRNA(asp) + 5 tRNA(cys) + 5 tRNA(gln) + 10 tRNA(glu) + 5 tRNA(gly) + tRNA(his) + 4 tRNA(ile) + 6 tRNA(leu) + 12 tRNA(lys) + 3 tRNA(met) + 9 tRNA(phe) + 3 tRNA(pro) + 7 tRNA(ser) + 4 tRNA(thr) + tRNA(trp) + tRNA(tyr) + 11 tRNA(val)  (cytosol)
   Evidence: PMID 14702039, 15164053, 16097034, 1874447, 1998498, 2176490, 2785919, 3170595

17. glycyl-tRNA(gly) phosphorylation
   498 ATP + 10 glycyl-tRNA(gly) + 499 H2O + 11 L-alanyl-tRNA(ala) + 9 L-arginyl-tRNA(arg) + 4 L-asparaginyl-tRNA(asn) + 12 L-aspartyl-tRNA(asp) + 3 L-cysteinyl-tRNA(cys) + 10 L-glutaminyl-tRNA(gln) + 6 L-glutamyl-tRNA(glu) + 3 L-histidyl-tRNA(his) + 9 L-isoleucyl-tRNA(ile) + 15 L-leucyl-tRNA(leu) + 11 L-lysyl-tRNA(lys) + 4 L-methionyl-tRNA(met) + 6 L-phenylalanyl-tRNA(phe) + 12 L-prolyl-tRNA(pro) + 8 L-seryl-tRNA(ser) + 12 L-threonyl-tRNA(thr) + 2 L-tryptophanyl-tRNA(trp) + 2 L-tyrosyl-tRNA(tyr) + 17 L-valyl-tRNA(val) => 498 ADP + 666 H+ + mitothioredoxin + 498 Pi + 11 tRNA(ala) + 9 tRNA(arg) + 4 tRNA(asn) + 12 tRNA(asp) + 3 tRNA(cys) + 10 tRNA(gln) + 6 tRNA(glu) + 10 tRNA(gly) + 3 tRNA(his) + 9 tRNA(ile) + 15 tRNA(leu) + 11 tRNA(lys) + 4 tRNA(met) + 6 tRNA(phe) + 12 tRNA(pro) + 8 tRNA(ser) + 12 tRNA(thr) + 2 tRNA(trp) + 2 tRNA(tyr) + 17 tRNA(val)  (cytosol)
   Evidence: PMID 10591208, 12032145, 12080052, 15461802, 15489334, 16195549

18. glycyl-tRNA(gly) phosphorylation
   855 ATP + 21 glycyl-tRNA(gly) + 856 H2O + 21 L-alanyl-tRNA(ala) + 20 L-arginyl-tRNA(arg) + 11 L-asparaginyl-tRNA(asn) + 10 L-aspartyl-tRNA(asp) + 5 L-cysteinyl-tRNA(cys) + 17 L-glutaminyl-tRNA(gln) + 22 L-glutamyl-tRNA(glu) + 6 L-histidyl-tRNA(his) + 10 L-isoleucyl-tRNA(ile) + 31 L-leucyl-tRNA(leu) + 19 L-lysyl-tRNA(lys) + 12 L-methionyl-tRNA(met) + 6 L-phenylalanyl-tRNA(phe) + 12 L-prolyl-tRNA(pro) + 20 L-seryl-tRNA(ser) + 12 L-threonyl-tRNA(thr) + 5 L-tryptophanyl-tRNA(trp) + 4 L-tyrosyl-tRNA(tyr) + 21 L-valyl-tRNA(val) => 855 ADP + 1147 H+ + 855 Pi + STAR + 21 tRNA(ala) + 20 tRNA(arg) + 11 tRNA(asn) + 10 tRNA(asp) + 5 tRNA(cys) + 17 tRNA(gln) + 22 tRNA(glu) + 21 tRNA(gly) + 6 tRNA(his) + 10 tRNA(ile) + 31 tRNA(leu) + 19 tRNA(lys) + 12 tRNA(met) + 6 tRNA(phe) + 12 tRNA(pro) + 20 tRNA(ser) + 12 tRNA(thr) + 5 tRNA(trp) + 4 tRNA(tyr) + 21 tRNA(val)  (cytosol)

19. glycyl-tRNA(gly) phosphorylation
   579 ATP + 13 glycyl-tRNA(gly) + 580 H2O + 10 L-alanyl-tRNA(ala) + 4 L-arginyl-tRNA(arg) + 3 L-asparaginyl-tRNA(asn) + 9 L-aspartyl-tRNA(asp) + 8 L-cysteinyl-tRNA(cys) + 4 L-glutaminyl-tRNA(gln) + 11 L-glutamyl-tRNA(glu) + 3 L-histidyl-tRNA(his) + 12 L-isoleucyl-tRNA(ile) + 28 L-leucyl-tRNA(leu) + 11 L-lysyl-tRNA(lys) + 4 L-methionyl-tRNA(met) + 5 L-phenylalanyl-tRNA(phe) + 19 L-prolyl-tRNA(pro) + 20 L-seryl-tRNA(ser) + 10 L-threonyl-tRNA(thr) + 3 L-tryptophanyl-tRNA(trp) + 4 L-tyrosyl-tRNA(tyr) + 12 L-valyl-tRNA(val) => 579 ADP + GM2A + 767 H+ + 579 Pi + 10 tRNA(ala) + 4 tRNA(arg) + 3 tRNA(asn) + 9 tRNA(asp) + 8 tRNA(cys) + 4 tRNA(gln) + 11 tRNA(glu) + 13 tRNA(gly) + 3 tRNA(his) + 12 tRNA(ile) + 28 tRNA(leu) + 11 tRNA(lys) + 4 tRNA(met) + 5 tRNA(phe) + 19 tRNA(pro) + 20 tRNA(ser) + 10 tRNA(thr) + 3 tRNA(trp) + 4 tRNA(tyr) + 12 tRNA(val)  (cytosol)

20. glycyl-tRNA(gly) phosphorylation
   975 ATP + 28 glycyl-tRNA(gly) + 976 H2O + 38 L-alanyl-tRNA(ala) + 23 L-arginyl-tRNA(arg) + 5 L-asparaginyl-tRNA(asn) + 14 L-aspartyl-tRNA(asp) + 6 L-cysteinyl-tRNA(cys) + 7 L-glutaminyl-tRNA(gln) + 15 L-glutamyl-tRNA(glu) + 10 L-histidyl-tRNA(his) + 6 L-isoleucyl-tRNA(ile) + 37 L-leucyl-tRNA(leu) + 14 L-lysyl-tRNA(lys) + 14 L-methionyl-tRNA(met) + 10 L-phenylalanyl-tRNA(phe) + 26 L-prolyl-tRNA(pro) + 25 L-seryl-tRNA(ser) + 10 L-threonyl-tRNA(thr) + 3 L-tryptophanyl-tRNA(trp) + 14 L-tyrosyl-tRNA(tyr) + 20 L-valyl-tRNA(val) => 975 ADP + apocytochrome-C + 1308 H+ + 975 Pi + 38 tRNA(ala) + 23 tRNA(arg) + 5 tRNA(asn) + 14 tRNA(asp) + 6 tRNA(cys) + 7 tRNA(gln) + 15 tRNA(glu) + 28 tRNA(gly) + 10 tRNA(his) + 6 tRNA(ile) + 37 tRNA(leu) + 14 tRNA(lys) + 14 tRNA(met) + 10 tRNA(phe) + 26 tRNA(pro) + 25 tRNA(ser) + 10 tRNA(thr) + 3 tRNA(trp) + 14 tRNA(tyr) + 20 tRNA(val)  (cytosol)

21. glycyl-tRNA(gly) phosphorylation
   1050 ATP + 18 glycyl-tRNA(gly) + 1051 H2O + 22 L-alanyl-tRNA(ala) + 12 L-arginyl-tRNA(arg) + 12 L-asparaginyl-tRNA(asn) + 26 L-aspartyl-tRNA(asp) + 6 L-cysteinyl-tRNA(cys) + 14 L-glutaminyl-tRNA(gln) + 15 L-glutamyl-tRNA(glu) + 9 L-histidyl-tRNA(his) + 12 L-isoleucyl-tRNA(ile) + 39 L-leucyl-tRNA(leu) + 18 L-lysyl-tRNA(lys) + 8 L-methionyl-tRNA(met) + 20 L-phenylalanyl-tRNA(phe) + 15 L-prolyl-tRNA(pro) + 31 L-seryl-tRNA(ser) + 25 L-threonyl-tRNA(thr) + 7 L-tryptophanyl-tRNA(trp) + 13 L-tyrosyl-tRNA(tyr) + 28 L-valyl-tRNA(val) => 1050 ADP + glycogenin + 1389 H+ + 1050 Pi + 22 tRNA(ala) + 12 tRNA(arg) + 12 tRNA(asn) + 26 tRNA(asp) + 6 tRNA(cys) + 14 tRNA(gln) + 15 tRNA(glu) + 18 tRNA(gly) + 9 tRNA(his) + 12 tRNA(ile) + 39 tRNA(leu) + 18 tRNA(lys) + 8 tRNA(met) + 20 tRNA(phe) + 15 tRNA(pro) + 31 tRNA(ser) + 25 tRNA(thr) + 7 tRNA(trp) + 13 tRNA(tyr) + 28 tRNA(val)  (cytosol)
   Evidence: PMID 10395894, 10721716, 15489334, 8602861, 8661012

22. glycyl-tRNA(gly) phosphorylation
   1425 ATP + 32 glycyl-tRNA(gly) + 1426 H2O + 34 L-alanyl-tRNA(ala) + 22 L-arginyl-tRNA(arg) + 20 L-asparaginyl-tRNA(asn) + 22 L-aspartyl-tRNA(asp) + 10 L-cysteinyl-tRNA(cys) + 13 L-glutaminyl-tRNA(gln) + 31 L-glutamyl-tRNA(glu) + 16 L-histidyl-tRNA(his) + 25 L-isoleucyl-tRNA(ile) + 38 L-leucyl-tRNA(leu) + 35 L-lysyl-tRNA(lys) + 7 L-methionyl-tRNA(met) + 21 L-phenylalanyl-tRNA(phe) + 20 L-prolyl-tRNA(pro) + 43 L-seryl-tRNA(ser) + 25 L-threonyl-tRNA(thr) + 9 L-tryptophanyl-tRNA(trp) + 17 L-tyrosyl-tRNA(tyr) + 35 L-valyl-tRNA(val) => 1425 ADP + 1904 H+ + LPL + 1425 Pi + 34 tRNA(ala) + 22 tRNA(arg) + 20 tRNA(asn) + 22 tRNA(asp) + 10 tRNA(cys) + 13 tRNA(gln) + 31 tRNA(glu) + 32 tRNA(gly) + 16 tRNA(his) + 25 tRNA(ile) + 38 tRNA(leu) + 35 tRNA(lys) + 7 tRNA(met) + 21 tRNA(phe) + 20 tRNA(pro) + 43 tRNA(ser) + 25 tRNA(thr) + 9 tRNA(trp) + 17 tRNA(tyr) + 35 tRNA(val)  (cytosol)

23. PROTEIN_BS
   0.6 alanine + 0.377 arginine + 0.2881 asparagine + 0.359 aspartate + 0.145 cysteine + 0.386 glutamate + 0.322 glutamine + 0.538 glycine + 0.143 histidine + 0.324 isoleucine + 0.564 leucine + 0.57 lysine + 0.138 methionine + 0.219 phenylalanine + 0.313 proline + 0.43 serine + 0.386 threonine + 0.044 tryptophan + 0.182 tyrosine + 0.416 valine => [protein]  (cytosol)

Subsystem: Protein assembly